One subsystem of AGORA2 Bacillus licheniformis ERR2230107, a genome-scale metabolic model of Bacillus licheniformis ERR2230107, version 2.01: 15 reactions and 13 genes.

- L-aspartate + H2O + O2 -> Hydrogen peroxide + Ammonium + Oxaloacetate in the cytosol. L-aspartate oxidase (EC 1.4.3.16), encoded by ERR2230107.contigs.RAST.CDS.2535.
- L-aspartate + Fumarate -> H+ + Iminoaspartate + Succinate in the cytosol. L-aspartate oxidase (EC 1.4.3.16), no gene assigned.
- Dihydroxyacetone phosphate + Iminoaspartate -> 2 H2O + phosphate + quinolinate(2-) in the cytosol. quinolinate synthase (EC 4.1.99.-), encoded by ERR2230107.contigs.RAST.CDS.2533.
- 2 H+ + 5-Phospho-alpha-D-ribose 1-diphosphate + quinolinate(2-) -> CO2 + Nicotinate D-ribonucleotide + Diphosphate in the cytosol. Nicotinate-Nucleotide Diphosphorylase (Carboxylating) (EC 2.4.2.19), encoded by ERR2230107.contigs.RAST.CDS.2534.
- ATP + H+ + Nicotinate D-ribonucleotide -> Deamino-NAD+ + Diphosphate in the cytosol. Nicotinate-Nucleotide Adenylyltransferase (EC 2.7.7.1, 2.7.7.18), encoded by ERR2230107.contigs.RAST.CDS.2338.
- ATP + Deamino-NAD+ + Ammonium -> AMP + H+ + NAD+ + Diphosphate in the cytosol. NAD synthase (nh3) (EC 6.3.1.5, 6.3.5.1), encoded by ERR2230107.contigs.RAST.CDS.915.
- 5,6-Dimethylbenzimidazole + Nicotinate D-ribonucleotide -> N1-(5-Phospho-alpha-D-ribosyl)-5,6-dimethylbenzimidazole + H+ + Nicotinate in the cytosol. Nicotinate-nucleotide dimethylbenzimidazole phosphoribosyltransferase (EC 2.4.2.21), no gene assigned.
- H+ + Nicotinate + 5-Phospho-alpha-D-ribose 1-diphosphate -> Nicotinate D-ribonucleotide + Diphosphate in the cytosol. NAPRTase (EC 2.4.2.11), encoded by ERR2230107.contigs.RAST.CDS.1095.
- H2O + Nicotinate D-ribonucleotide -> Nicotinate D-ribonucleoside + phosphate in the cytosol. Nicotinate D-Ribonucleotide Phosphohydrolase (EC 3.1.3.-, 3.1.3.5), encoded by ERR2230107.contigs.RAST.CDS.166 or ERR2230107.contigs.RAST.CDS.672.
- H+ + Nicotinate + alpha-D-Ribose 1-phosphate <-> Nicotinate D-ribonucleoside + phosphate in the cytosol. nucleotide phosphatase (EC 2.4.2.1), encoded by ERR2230107.contigs.RAST.CDS.2961 or ERR2230107.contigs.RAST.CDS.449 or ERR2230107.contigs.RAST.CDS.1003.
- L-aspartate + O2 -> Hydrogen peroxide + H+ + Iminoaspartate in the cytosol. L-aspartate oxidase (EC 1.4.3.16), encoded by ERR2230107.contigs.RAST.CDS.2535.
- ATP + NAD+ -> ADP + H+ + NADP+ in the cytosol. NAD Kinase (EC 2.7.1.23), encoded by ERR2230107.contigs.RAST.CDS.4064.
- dTTP + NAD+ -> dTDP + H+ + NADP+ in the cytosol. NAD kinase (dTTP) (EC 2.7.1.23), encoded by ERR2230107.contigs.RAST.CDS.4064.
- phosphate + N-Ribosylnicotinamide <-> H+ + Nicotinamide + alpha-D-Ribose 1-phosphate in the cytosol. Purine-Nucleoside Phosphorylase (EC 2.4.2.-, 2.4.2.1), encoded by (ERR2230107.contigs.RAST.CDS.2961 or ERR2230107.contigs.RAST.CDS.449 or ERR2230107.contigs.RAST.CDS.1003) or ERR2230107.contigs.RAST.CDS.1003.
- H2O + Nicotinamide -> Nicotinate + Ammonium in the cytosol. nicotinamidase (EC 3.5.1.19), encoded by ERR2230107.contigs.RAST.CDS.1094.

Subsystem: NAD metabolism